A KEGG organism pathway
Organism: Kribbella sp. CA-293567 (Prokaryotes > Bacteria > Actinomycetota > Kribbella)
Derived from the reference map by orthology, which does not show that the pathway is active here.
Only part of this genome's gene assignments is listed here.

Genes:
OX958_11520: MraY family glycosyltransferase [K02851; EC 2.7.8.33, 2.7.8.35]

This pathway is Exopolysaccharide biosynthesis - Kribbella sp. CA-293567.
KEGG pathway kri00543
Class: Metabolism > Glycan biosynthesis and metabolism

Extracellular polysaccharides or exopolysaccharides (EPS) are diverse macromolecules synthesized by microorganisms and secreted into the surrounding environment. Major parts of biofilms for bacterial communities are formed by exopolysaccharides, such as colonic acid, alginate, Psl polysaccharide, poly-N-acetyl-glucosamine and vibrio polysaccharide. Other examples of EPSs include amylovoran and stewartan in plant-pathogenic bacteria, as well as industrially used xanthan.
